Carbohydrate-active enzymes of one genome, by CAZy family (locus or protein name [GenBank protein]).
Glycoside Hydrolases (GH) in 20 proteins; GlycosylTransferases (GT) in 54 proteins; Carbohydrate Esterases (CE) in 1 proteins; Carbohydrate-Binding Modules (CBM) in 10 proteins

GH1 (1): O2U07_00035 [WHS05024.1]
GH2 (1): O2U07_02620 [WHS06218.1]
GH13 (3): O2U07_08650 (TreC) [WHS05648.1]; O2U07_07380 [WHS05409.1]; O2U07_09670 [WHS05841.1]
GH23 (1): O2U07_11265 [WHS07024.1]
GH25 (2): O2U07_01635 (fragment) [WHS05171.1]; O2U07_03280 [WHS06331.1]
GH32 (1): O2U07_10465 [WHS05972.1]
GH36 (2): O2U07_05870 [WHS06804.1]; O2U07_02650 [WHS06224.1]
GH53 (1): O2U07_08695 [WHS05657.1]
GH65 (1): O2U07_07300 [WHS05395.1]
GH73 (2): O2U07_08690 [WHS05656.1]; O2U07_07480 [WHS05429.1]
GH126 (1): O2U07_05920 [WHS06814.1]
GHnc (1): O2U07_03245 [WHS06324.1]
GT2 (19): O2U07_08920 [WHS05700.1]; O2U07_10365 [WHS05955.1]; O2U07_11055 [WHS06082.1]; O2U07_10500 [WHS05979.1]; O2U07_08915 [WHS05699.1]; O2U07_10320 (fragment) [WHS05947.1]; O2U07_10335 [WHS07014.1]; O2U07_09020 [WHS05718.1]; O2U07_10375 [WHS05957.1]; O2U07_04765 [WHS06593.1]; O2U07_10330 [WHS05949.1]; O2U07_07565 [WHS05446.1]; O2U07_09040 [WHS05722.1]; O2U07_05895 [WHS06809.1]; O2U07_10360 [WHS05954.1]; O2U07_10000 [WHS05888.1]; O2U07_10325 (fragment) [WHS05948.1]; O2U07_07545 [WHS05442.1]; O2U07_05440 [WHS06723.1]
GT2+GT8 (1): O2U07_10380 [WHS05958.1]
GT2+GT8+GT2 (1): O2U07_10310 [WHS05945.1]
GT4 (7): O2U07_05805 (fragment) [WHS06793.1]; O2U07_10315 (GtfA) [WHS05946.1]; O2U07_02695 [WHS06233.1]; O2U07_09030 [WHS05720.1]; O2U07_07560 [WHS05445.1]; O2U07_07550 [WHS05443.1]; O2U07_02690 [WHS06232.1]
GT5 (1): O2U07_07390 (GlgA) [WHS05411.1]
GT8 (4): O2U07_10340 (GtfB) [WHS05950.1]; O2U07_08945 (fragment) [WHS05705.1]; O2U07_10385 [WHS05959.1]; O2U07_10350 [WHS05952.1]
GT14 (1): O2U07_08825 [WHS05682.1]
GT26 (1): O2U07_07190 [WHS05381.1]
GT28 (1): O2U07_06080 (MurG) [WHS06845.1]
GT32 (1): O2U07_04760 [WHS06592.1]
GT35 (1): O2U07_07385 [WHS05410.1]
GT51 (2): O2U07_03625 [WHS06375.1]; O2U07_05585 [WHS06750.1]
GT111 (2): O2U07_01470 [WHS05139.1]; O2U07_09045 [WHS05723.1]
GT113 (6): O2U07_10370 [WHS05956.1]; O2U07_10355 [WHS05953.1]; O2U07_08835 [WHS05684.1]; O2U07_08830 [WHS05683.1]; O2U07_04755 [WHS06591.1]; O2U07_10345 [WHS05951.1]
GT119 (2): O2U07_04540 [WHS06552.1]; O2U07_04285 [WHS06502.1]
GT125 (2): O2U07_08840 [WHS05685.1]; O2U07_11030 [WHS06077.1]
CE9 (1): O2U07_08415 (NagA) [WHS05605.1]
CBM34+GH13 (2): O2U07_10480 [WHS05975.1]; O2U07_07410 [WHS05415.1]
CBM48+GH13 (1): O2U07_07405 (GlgB) [WHS05414.1]
CBM50 (6): O2U07_07250 [WHS06996.1]; O2U07_08035 [WHS05529.1]; O2U07_05985 [WHS06827.1]; O2U07_05415 [WHS06718.1]; O2U07_02610 [WHS06216.1]; O2U07_05975 [WHS06825.1]
CBM50+CBM50+CBM50 (1): O2U07_10645 [WHS06004.1]

The entry described above is Ligilactobacillus salivarius S96.